NAD metabolism in Morganella morganii FDAARGOS 63
Subsystem of AGORA2 Morganella morganii FDAARGOS 63, a genome-scale metabolic model of Morganella morganii FDAARGOS 63, version 2.01. It holds 14 reactions and 15 genes.
Reactions are grouped by the subsystem they have in other AGORA2 strains.

reaction | equation | compartment | EC | gene rule | PMID
NADK: NAD Kinase | ATP + Nicotinamide adenine dinucleotide => ADP + proton + Nicotinamide adenine dinucleotide phosphate | cytoplasm | 2.7.1.23 | Morganella_morganii_FDAARGOS_63__.RAST.CDS.2416 | -
NADK2: NAD kinase (dTTP) | dTTP + Nicotinamide adenine dinucleotide => dTDP + proton + Nicotinamide adenine dinucleotide phosphate | cytoplasm | 2.7.1.23 | Morganella_morganii_FDAARGOS_63__.RAST.CDS.2416 | -
NMNAT: nicotinamide-nucleotide adenylyltransferase | ATP + proton + NMN => Nicotinamide adenine dinucleotide + Diphosphate | cytoplasm | 2.7.7.1, 2.7.7.18 | Morganella_morganii_FDAARGOS_63__.RAST.CDS.1519 | -
NMNPH: NMN phosphatase | ADP + proton + NMN => ATP + N-Ribosylnicotinamide | cytoplasm | 3.1.3.2 | Morganella_morganii_FDAARGOS_63__.RAST.CDS.1519 | -
PNP: Purine-Nucleoside Phosphorylase | hydrogenphosphate + N-Ribosylnicotinamide <=> proton + Nicotinamide + alpha-D-Ribose 1-phosphate | cytoplasm | 2.4.2.-, 2.4.2.1 | Morganella_morganii_FDAARGOS_63__.RAST.CDS.3753 or Morganella_morganii_FDAARGOS_63__.RAST.CDS.2388 or Morganella_morganii_FDAARGOS_63__.RAST.CDS.1935 or Morganella_morganii_FDAARGOS_63__.RAST.CDS.1491 | -
NNAM: nicotinamidase | Water + Nicotinamide => Nicotinate + Ammonium | cytoplasm | 3.5.1.19 | Morganella_morganii_FDAARGOS_63__.RAST.CDS.3192 | -
NAPRT: NAPRTase | proton + Nicotinate + 5-Phospho-alpha-D-ribose 1-diphosphate => Nicotinate D-ribonucleotide + Diphosphate | cytoplasm | 2.4.2.11 | Morganella_morganii_FDAARGOS_63__.RAST.CDS.2308 | -
NNATr: Nicotinate-Nucleotide Adenylyltransferase | ATP + proton + Nicotinate D-ribonucleotide => Deamino-NAD+ + Diphosphate | cytoplasm | 2.7.7.1, 2.7.7.18 | Morganella_morganii_FDAARGOS_63__.RAST.CDS.2079 | -
NADS1: NAD synthase (nh3) | ATP + Deamino-NAD+ + Ammonium => AMP + proton + Nicotinamide adenine dinucleotide + Diphosphate | cytoplasm | 6.3.1.5, 6.3.5.1 | Morganella_morganii_FDAARGOS_63__.RAST.CDS.2484 | -
NADS2: NAD Synthase (Glutamine-Hydrolysing) | ATP + Deamino-NAD+ + L-glutamine + Water => AMP + L-glutamate + proton + Nicotinamide adenine dinucleotide + Diphosphate | cytoplasm | 6.3.5.1 | Morganella_morganii_FDAARGOS_63__.RAST.CDS.2484 | -
NNDMBRT: Nicotinate-nucleotide dimethylbenzimidazole phosphoribosyltransferase | 5,6-Dimethylbenzimidazole + Nicotinate D-ribonucleotide => N1-(5-Phospho-alpha-D-ribosyl)-5,6-dimethylbenzimidazole + proton + Nicotinate | cytoplasm | 2.4.2.21 | Morganella_morganii_FDAARGOS_63__.RAST.CDS.1705 | -
NP1_r: nucleotide phosphatase | proton + Nicotinate + alpha-D-Ribose 1-phosphate <=> Nicotinate D-ribonucleoside + hydrogenphosphate | cytoplasm | 2.4.2.1 | Morganella_morganii_FDAARGOS_63__.RAST.CDS.3753 or Morganella_morganii_FDAARGOS_63__.RAST.CDS.2388 or Morganella_morganii_FDAARGOS_63__.RAST.CDS.1935 or Morganella_morganii_FDAARGOS_63__.RAST.CDS.1491 | -
NT5C: Nicotinate D-Ribonucleotide Phosphohydrolase | Water + Nicotinate D-ribonucleotide => Nicotinate D-ribonucleoside + hydrogenphosphate | cytoplasm | 3.1.3.-, 3.1.3.5 | Morganella_morganii_FDAARGOS_63__.RAST.CDS.122 | -
THD1: NAD(P) transhydrogenase (B-specific) | Nicotinamide adenine dinucleotide + Nicotinamide adenine dinucleotide phosphate - reduced <=> Nicotinamide adenine dinucleotide - reduced + Nicotinamide adenine dinucleotide phosphate | cytoplasm | 1.6.1.1 | Morganella_morganii_FDAARGOS_63__.RAST.CDS.1217 or Morganella_morganii_FDAARGOS_63__.RAST.CDS.2968 or Morganella_morganii_FDAARGOS_63__.RAST.CDS.2969 | -

Genes: Morganella_morganii_FDAARGOS_63__.RAST.CDS.2416, Morganella_morganii_FDAARGOS_63__.RAST.CDS.2484, Morganella_morganii_FDAARGOS_63__.RAST.CDS.2308, Morganella_morganii_FDAARGOS_63__.RAST.CDS.1519, Morganella_morganii_FDAARGOS_63__.RAST.CDS.3192, Morganella_morganii_FDAARGOS_63__.RAST.CDS.2079, Morganella_morganii_FDAARGOS_63__.RAST.CDS.1705, Morganella_morganii_FDAARGOS_63__.RAST.CDS.3753, Morganella_morganii_FDAARGOS_63__.RAST.CDS.2388, Morganella_morganii_FDAARGOS_63__.RAST.CDS.1935, Morganella_morganii_FDAARGOS_63__.RAST.CDS.1491, Morganella_morganii_FDAARGOS_63__.RAST.CDS.122, Morganella_morganii_FDAARGOS_63__.RAST.CDS.1217, Morganella_morganii_FDAARGOS_63__.RAST.CDS.2968, Morganella_morganii_FDAARGOS_63__.RAST.CDS.2969